Organism: Acinetobacter stercoris. Proteins placed by automatic annotation (unreviewed entries).

Sub-pathway: 7,8-dihydroneopterin triphosphate from GTP
Step 1 of 1: GTP cyclohydrolase I (EC 3.5.4.16). Genes: folE (KPC_1630, A0A2U3MYE0)
  GTP + H2O = 7,8-dihydroneopterin 3'-triphosphate + formate + H(+) [RHEA:17473]

Pathway: 7,8-dihydroneopterin triphosphate biosynthesis (cofactor biosynthesis) in Acinetobacter stercoris.
